Lysine biosynthesis - Gemmatimonas phototrophica
KEGG pathway gph00300
Organism: Gemmatimonas phototrophica (Prokaryotes > Bacteria > Gemmatimonadota > Gemmatimonas)
Genes are placed on KEGG's reference pathway by orthology. The organism may not use every step.
Only part of this genome's gene assignments is listed here.
Class: Metabolism > Amino acid metabolism

[Reactions]
* 2-Oxoadipate <=> L-2-Aminoadipate. L-2-Aminoadipate + 2-Oxoglutarate <=> 2-Oxoadipate + L-Glutamate (R01939, EC 2.6.1.39). Catalysed by 2-aminoadipate transaminase: GEMMAAP_00590.
* 4-Phospho-L-aspartate => L-Aspartate 4-semialdehyde. L-Aspartate 4-semialdehyde + Orthophosphate + NADP+ <=> 4-Phospho-L-aspartate + NADPH + H+ (R02291, EC 1.2.1.11). Catalysed by aspartate-semialdehyde dehydrogenase: GEMMAAP_09635.
* meso-2,6-Diaminoheptanedioate => L-Lysine. meso-2,6-Diaminoheptanedioate <=> L-Lysine + CO2 (R00451, EC 4.1.1.20). Catalysed by diaminopimelate decarboxylase: GEMMAAP_09440.
* N-Succinyl-2-L-amino-6-oxoheptanedioate <=> N-Succinyl-LL-2,6-diaminoheptanedioate. N-Succinyl-LL-2,6-diaminoheptanedioate + 2-Oxoglutarate <=> N-Succinyl-2-L-amino-6-oxoheptanedioate + L-Glutamate (R04475, EC 2.6.1.17). Catalysed by acetylornithine/N-succinyldiaminopimelate aminotransferase: GEMMAAP_01200; N-succinyldiaminopimelate aminotransferase: GEMMAAP_07000.
* 2,3,4,5-Tetrahydrodipicolinate <=> LL-2,6-Diaminoheptanedioate. LL-2,6-Diaminoheptanedioate + 2-Oxoglutarate <=> 2,3,4,5-Tetrahydrodipicolinate + L-Glutamate + H2O (R07613, EC 2.6.1.83). Catalysed by LL-diaminopimelate aminotransferase: GEMMAAP_05395, GEMMAAP_11055.
* meso-2,6-Diaminoheptanedioate => UDP-N-acetylmuramoyl-L-alanyl-gamma-D-glutamyl-meso-2,6-diaminopimelate. ATP + UDP-N-acetylmuramoyl-L-alanyl-D-glutamate + meso-2,6-Diaminoheptanedioate <=> ADP + Orthophosphate + UDP-N-acetylmuramoyl-L-alanyl-gamma-D-glutamyl-meso-2,6-diaminopimelate (R02788, EC 6.3.2.13). Catalysed by UDP-N-acetylmuramoyl-L-alanyl-D-glutamate--2,6-diaminopimelate ligase: GEMMAAP_07750.
